Pathway: Oxidative phosphorylation - Phycodurus eques (leafy seadragon)
KEGG pathway pee00190
Organism: Phycodurus eques (leafy seadragon) (Eukaryotes > Animals > Fishes > other Teleostei)
The steps and any description are KEGG's general ones. This genome's genes are matched to them by orthology.
Class: Metabolism > Energy metabolism

Reactions
Succinate + Quinone => Fumarate + Hydroquinone. Quinone + Succinate <=> Hydroquinone + Fumarate (R02164, EC 1.3.5.1). Catalysed by succinate dehydrogenase (ubiquinone) flavoprotein subunit: sdha (133401206); succinate dehydrogenase (ubiquinone) iron-sulfur subunit: 133399720, sdhb (133408540); succinate dehydrogenase (ubiquinone) cytochrome b560 subunit: sdhc (133411549); succinate dehydrogenase (ubiquinone) membrane anchor subunit: sdhdb (133405244).
Ubiquinone + NADH + H+ => Ubiquinol + NAD+. Ubiquinone + NADH + H+ + 4 H+ <=> Ubiquinol + NAD+ + 4 H+ (R11945, EC 7.1.1.2). Catalysed by NADH dehydrogenase (ubiquinone) Fe-S protein 1: ndufs1 (133411042); NADH dehydrogenase (ubiquinone) Fe-S protein 2: ndufs2 (133397718); NADH dehydrogenase (ubiquinone) Fe-S protein 3: ndufs3 (133395348); NADH dehydrogenase (ubiquinone) Fe-S protein 7: ndufs7 (133406768); NADH dehydrogenase (ubiquinone) Fe-S protein 8: ndufs8b (133407884); NADH dehydrogenase (ubiquinone) flavoprotein 1: ndufv1 (133395627), 133401940; NADH dehydrogenase (ubiquinone) flavoprotein 2: ndufv2 (133412081).
Ubiquinone + Succinate <=> Ubiquinol + Fumarate (R13223, EC 1.3.5.1). Catalysed by succinate dehydrogenase (ubiquinone) flavoprotein subunit: sdha; succinate dehydrogenase (ubiquinone) iron-sulfur subunit: 133399720, sdhb.

Other genes on the map
uqcrfs1 (133402726): cytochrome b-c1 complex subunit Rieske, mitochondrial [K00411; EC 7.1.1.8]
cyc1 (133408939): ubiquinol-cytochrome c reductase cytochrome c1 subunit [K00413]
uqcrc1 (133409025): ubiquinol-cytochrome c reductase core subunit 1 [K00414]
uqcrb (133395799): ubiquinol-cytochrome c reductase subunit 7 [K00417]
uqcrq (133407626): ubiquinol-cytochrome c reductase subunit 8 [K00418]
uqcr10 (133413514): ubiquinol-cytochrome c reductase subunit 9 [K00419]
ppa2 (133403542): inorganic pyrophosphatase 2, mitochondrial [K01507; EC 3.6.1.1]
ppa1b (133410011): inorganic pyrophosphatase [K01507; EC 3.6.1.1]
133417666: inorganic pyrophosphatase-like [K01507; EC 3.6.1.1]
atp5pb (133400429): F-type H+-transporting ATPase subunit b [K02127]
133399063: F-type H+-transporting ATPase subunit c [K02128]
atp5mc3a (133410436): F-type H+-transporting ATPase subunit c [K02128]
atp5mc1 (133414850): F-type H+-transporting ATPase subunit c [K02128]
atp5mf (133414689): F-type H+-transporting ATPase subunit f [K02130]
atp5pf (133395299): F-type H+-transporting ATPase subunit 6 [K02131]
133399925: F-type H+-transporting ATPase subunit alpha [K02132]
atp5f1a (133413562): F-type H+-transporting ATPase subunit alpha [K02132]
atp5f1b (133409926): ATP synthase subunit beta, mitochondrial [K02133; EC 7.1.2.2]
133410480: ATP synthase subunit beta, mitochondrial [K02133; EC 7.1.2.2]
atp5f1d (133406806): F-type H+-transporting ATPase subunit delta [K02134]
atp5f1e (133399641): F-type H+-transporting ATPase subunit epsilon [K02135]
atp5f1c (133397136): F-type H+-transporting ATPase subunit gamma [K02136]
atp5po (133407624): F-type H+-transporting ATPase subunit O [K02137]
atp5pd (133404004): F-type H+-transporting ATPase subunit d [K02138]
atp5mg (133415643): F-type H+-transporting ATPase subunit g [K02140]
atp6v1h (133411376): V-type proton ATPase subunit H isoform X1 [K02144]
atp6v1ab (133396474): LOW QUALITY PROTEIN: V-type proton ATPase catalytic subunit A [K02145; EC 7.1.2.2]
133416226: V-type proton ATPase catalytic subunit A-like [K02145; EC 7.1.2.2]
133399394: V-type proton ATPase subunit d 1 [K02146]
atp6v1b2a (133409426): V-type proton ATPase subunit B, kidney isoform [K02147]
atp6v1c1b (133395535): V-type proton ATPase subunit C 1-B [K02148]
133401154: V-type proton ATPase subunit C 1-A-like [K02148]
atp6v1d (133416859): V-type proton ATPase subunit D [K02149]
atp6v1e1b (133397029): V-type proton ATPase subunit E 1 isoform X1 [K02150]
133402788: V-type proton ATPase subunit E 1-like isoform X1 [K02150]
atp6v1f (133397433): V-type proton ATPase subunit F [K02151]
atp6v1g1 (133413510): V-type proton ATPase subunit G 1 [K02152]
atp6v0e2 (133404548): V-type H+-transporting ATPase subunit e [K02153]
atp6v0e1 (133407793): V-type H+-transporting ATPase subunit e [K02153]
atp6v0a2b (133399768): V-type H+-transporting ATPase subunit a [K02154]
tcirg1b (133407577): V-type H+-transporting ATPase subunit a [K02154]
atp6v0a2a (133413619): V-type H+-transporting ATPase subunit a [K02154]
atp6v0a1a (133414737): V-type H+-transporting ATPase subunit a [K02154]
atp6v0a1b (133417707): V-type H+-transporting ATPase subunit a [K02154]
atp6v0ca (133415218): V-type H+-transporting ATPase 16kDa proteolipid subunit [K02155]
atp6v0cb (133417560): V-type H+-transporting ATPase 16kDa proteolipid subunit [K02155]
cox10 (133417803): protoheme IX farnesyltransferase, mitochondrial [K02257; EC 2.5.1.141]
cox11 (133417669): cytochrome c oxidase assembly protein subunit 11 [K02258]
cox15 (133409597): cytochrome c oxidase assembly protein COX15 homolog [K02259; EC 1.17.99.9]
133410943: cytochrome c oxidase assembly protein subunit 17 [K02260]
133415721: cytochrome c oxidase subunit 5A, mitochondrial-like [K02264]
133399502: cytochrome c oxidase subunit 6A, mitochondrial [K02266]
133415405: cytochrome c oxidase subunit 6A, mitochondrial isoform X1 [K02266]
133401450: cytochrome c oxidase subunit 6b [K02267]
133408788: cytochrome c oxidase subunit 6c [K02268]
cox7a2l (133418015): cytochrome c oxidase subunit 7A-related protein, mitochondrial [K02270]
133416133: cytochrome c oxidase subunit 7b [K02271]
133400643: cytochrome c oxidase subunit 7c [K02272]
133412834: cytochrome c oxidase subunit 8 [K02273]
atp6v0b (133411458): V-type H+-transporting ATPase 21kDa proteolipid subunit [K03661]
133411663: V-type H+-transporting ATPase S1 subunit [K03662]
atp6ap1a (133412513): V-type H+-transporting ATPase S1 subunit [K03662]
ndufs4 (133399994): NADH dehydrogenase (ubiquinone) Fe-S protein 4 [K03937]
ndufs5 (133395565): NADH dehydrogenase (ubiquinone) Fe-S protein 5 [K03938]
ndufs6 (133395819): NADH dehydrogenase (ubiquinone) Fe-S protein 6 [K03939]
ndufa1 (133407572): NADH dehydrogenase (ubiquinone) 1 alpha subcomplex subunit 1 [K03945]
ndufa2 (133415966): NADH dehydrogenase (ubiquinone) 1 alpha subcomplex subunit 2 [K03946]
ndufa3 (133401491): NADH dehydrogenase (ubiquinone) 1 alpha subcomplex subunit 3 [K03947]
ndufa4l2a (133399659): NADH dehydrogenase (ubiquinone) 1 alpha subcomplex subunit 4 [K03948]
coxfa4a (133414760): NADH dehydrogenase (ubiquinone) 1 alpha subcomplex subunit 4 [K03948]
coxfa4b (133417862): NADH dehydrogenase (ubiquinone) 1 alpha subcomplex subunit 4 [K03948]
ndufa5 (133397138): NADH dehydrogenase (ubiquinone) 1 alpha subcomplex subunit 5 [K03949]
ndufa6 (133414912): NADH dehydrogenase (ubiquinone) 1 alpha subcomplex subunit 6 [K03950]
ndufa7 (133406333): NADH dehydrogenase (ubiquinone) 1 alpha subcomplex subunit 7 [K03951]
ndufa8 (133413755): NADH dehydrogenase (ubiquinone) 1 alpha subcomplex subunit 8 [K03952]
ndufa9a (133402513): NADH dehydrogenase (ubiquinone) 1 alpha subcomplex subunit 9 [K03953]
ndufa10 (133410939): NADH dehydrogenase (ubiquinone) 1 alpha subcomplex subunit 10 [K03954]
ndufab1b (133414729): NADH dehydrogenase (ubiquinone) 1 alpha/beta subcomplex 1, acyl-carrier protein [K03955]
ndufa11 (133406706): NADH dehydrogenase (ubiquinone) 1 alpha subcomplex subunit 11 [K03956]
133416640: NADH dehydrogenase (ubiquinone) 1 beta subcomplex subunit 1 [K03957]
ndufb2 (133396924): NADH dehydrogenase (ubiquinone) 1 beta subcomplex subunit 2 [K03958]
ndufb3 (133411929): NADH dehydrogenase (ubiquinone) 1 beta subcomplex subunit 3 [K03959]
ndufb4 (133396530): NADH dehydrogenase (ubiquinone) 1 beta subcomplex subunit 4 [K03960]
ndufb5 (133406321): NADH dehydrogenase (ubiquinone) 1 beta subcomplex subunit 5 [K03961]
ndufb6 (133404067): NADH dehydrogenase (ubiquinone) 1 beta subcomplex subunit 6 [K03962]
ndufb7 (133404305): NADH dehydrogenase (ubiquinone) 1 beta subcomplex subunit 7 [K03963]
ndufb8 (133417905): NADH dehydrogenase (ubiquinone) 1 beta subcomplex subunit 8 [K03964]
ndufb9 (133395416): NADH dehydrogenase (ubiquinone) 1 beta subcomplex subunit 9 [K03965]
ndufb10 (133415222): NADH dehydrogenase (ubiquinone) 1 beta subcomplex subunit 10 [K03966]
ndufc1 (133407675): NADH dehydrogenase (ubiquinone) 1 subunit C1 [K03967]
ndufc2 (133405128): NADH dehydrogenase (ubiquinone) 1 subunit C2 [K03968]
ndufb11 (133414581): NADH dehydrogenase (ubiquinone) 1 beta subcomplex subunit 11 [K11351]
ndufa12 (133397259): NADH dehydrogenase (ubiquinone) 1 alpha subcomplex subunit 12 [K11352]
ndufa13 (133412100): NADH dehydrogenase (ubiquinone) 1 alpha subcomplex subunit 13 [K11353]
lhpp (133417592): phospholysine phosphohistidine inorganic pyrophosphate phosphatase [K11725; EC 3.6.1.1, 3.1.3.-]

Modules complete in this genome
NADH dehydrogenase (ubiquinone) Fe-S protein/flavoprotein complex, mitochondria (M00143)
NADH dehydrogenase (ubiquinone) 1 alpha subcomplex (M00146)
NADH dehydrogenase (ubiquinone) 1 beta subcomplex (M00147)
Succinate dehydrogenase (ubiquinone) (M00148)
V-type ATPase, eukaryotes (M00160)
